Organism: Puccinia striiformis. Proteins placed by automatic annotation (unreviewed entries).

Sub-pathway: myo-inositol from D-glucose 6-phosphate
Step 1 of 2: inositol-3-phosphate synthase (EC 5.5.1.4). Genes: PSTT_06610 (A0A2S4VJS1)
  D-glucose 6-phosphate = 1D-myo-inositol 3-phosphate [RHEA:10716]
Step 2 of 2: inositol-phosphate phosphatase (EC 3.1.3.25). Genes: PSTT_03413 (A0A2S4VWE4)
  a myo-inositol phosphate + H2O = myo-inositol + phosphate [RHEA:24056]

Pathway: myo-inositol biosynthesis (polyol metabolism) in Puccinia striiformis.
